EMBL GEMs Ventosimonas gracilis CV58: Threonine and Lysine Metabolism
Organism: Ventosimonas gracilis CV58
11 reactions and 14 genes.
The model file names no subsystems; reactions are grouped by the subsystem or pathway that their identifiers have in BiGG, VMH, KEGG or MetaCyc, so a group may be only a fragment of its pathway.

reaction | equation | compartment | EC | gene rule | PMID
Aspartate kinase | L-Aspartate + ATP <=> 4-Phospho-L-aspartate + ADP | cytosol | 2.7.2.4 | WP_068388421.1 | -
Dihydrodipicolinate synthase | L-Aspartate 4-semialdehyde + Pyruvate => 2,3-Dihydrodipicolinate + H+ + 2 H2O | cytosol | - | WP_068390461.1 or WP_068391747.1 or WP_068393139.1 | -
Dihydrodipicolinate reductase (NADPH) | 2,3-Dihydrodipicolinate + H+ + Nicotinamide adenine dinucleotide phosphate - reduced => Nicotinamide adenine dinucleotide phosphate + 2,3,4,5-Tetrahydrodipicolinate | cytosol | 1.3.1.26 | WP_068393019.1 | -
Tetrahydrodipicolinate succinylase | H2O + Succinyl-CoA + 2,3,4,5-Tetrahydrodipicolinate => Coenzyme A + N-Succinyl-2-L-amino-6-oxoheptanedioate | cytosol | 2.3.1.117 | WP_068388855.1 or WP_068392908.1 | -
Succinyldiaminopimelate transaminase | 2-Oxoglutarate + N-Succinyl-LL-2,6-diaminoheptanedioate <=> L-Glutamate + N-Succinyl-2-L-amino-6-oxoheptanedioate | cytosol | 2.6.1.17 | - | -
Homoserine kinase | ATP + L-Homoserine => ADP + H+ + O-Phospho-L-homoserine | cytosol | 2.7.1.39 | WP_068390361.1 | -
Threonine synthase | H2O + O-Phospho-L-homoserine => Phosphate + L-Threonine | cytosol | 4.2.3.1 | WP_068392428.1 | -
Succinyl-diaminopimelate desuccinylase | H2O + N-Succinyl-LL-2,6-diaminoheptanedioate => LL-2,6-Diaminoheptanedioate + Succinate | cytosol | 3.5.1.18 | WP_068387069.1 or WP_068392905.1 | -
Diaminopimelate epimerase | LL-2,6-Diaminoheptanedioate <=> Meso-2,6-Diaminoheptanedioate | cytosol | 5.1.1.7 | WP_068387931.1 | -
Diaminopimelate decarboxylase | Meso-2,6-Diaminoheptanedioate + H+ => CO2 + L-Lysine | cytosol | 4.1.1.20 | WP_068387925.1 | -
Lysine decarboxylase | H+ + L-Lysine => 1,5-Diaminopentane + CO2 | cytosol | 4.1.1.18 | WP_068390848.1 | -

Genes: WP_068388421.1, WP_068387925.1, WP_068387931.1, WP_068393019.1, WP_068390461.1, WP_068391747.1, WP_068393139.1, WP_068390361.1, WP_068390848.1, WP_068387069.1, WP_068392905.1, WP_068388855.1, WP_068392908.1, WP_068392428.1